Bcan
Organism: Mus musculus (translated from human by orthology)
Identifier: Q61361
Protein name: Brevican core protein

Regulation collected from pathway and interaction resources:
Ar (Androgen receptor) regulates transcription of Bcan [HTRIdb; PMID 20610535]
Binding partners, no direction known: Fbln2 [HPRD, SPIKE; PMID 11038354, 16713569]; Mmp1a [HPRD, SPIKE; PMID 10986281, 16189514]; Mmp1b [HPRD, SPIKE; PMID 10986281, 16189514]; Mmp2 [HPRD, SPIKE; PMID 10986281, 16189514]; Mmp7 [HPRD, SPIKE; PMID 10986281, 16189514]